Glycolysis / Gluconeogenesis - Orrella marina
KEGG pathway boz00010
Organism: Orrella marina (Prokaryotes > Bacteria > Betaproteobacteria > Orrella)
Derived from the reference map by orthology, which does not show that the pathway is active here.
Class: Metabolism > Carbohydrate metabolism

Gluconeogenesis, oxaloacetate => fructose-6P (module M00003, complete in this genome):
1. Oxaloacetate => Phosphoenolpyruvate. GTP + Oxaloacetate <=> GDP + Phosphoenolpyruvate + CO2 (R00431, EC 4.1.1.32). Catalysed by phosphoenolpyruvate carboxykinase (GTP): DBV39_03040. Alternatively: ITP + Oxaloacetate <=> IDP + Phosphoenolpyruvate + CO2 (R00726, EC 4.1.1.32). Catalysed by phosphoenolpyruvate carboxykinase (GTP): DBV39_03040.
2. Phosphoenolpyruvate <=> 2-Phospho-D-glycerate. 2-Phospho-D-glycerate <=> Phosphoenolpyruvate + H2O (R00658, EC 4.2.1.11). Catalysed by enolase 1/2/3: DBV39_08590.
3. 2-Phospho-D-glycerate <=> 3-Phospho-D-glycerate (R01518, EC 5.4.2.11). Catalysed by 2,3-bisphosphoglycerate-dependent phosphoglycerate mutase: DBV39_16055; 2,3-bisphosphoglycerate-dependent phosphoglycerate mutase: DBV39_17930.
4. 3-Phospho-D-glycerate <=> 3-Phospho-D-glyceroyl phosphate. ATP + 3-Phospho-D-glycerate <=> ADP + 3-Phospho-D-glyceroyl phosphate (R01512, EC 2.7.2.3). Catalysed by phosphoglycerate kinase: pgk (DBV39_08105).
5. 3-Phospho-D-glyceroyl phosphate <=> D-Glyceraldehyde 3-phosphate. D-Glyceraldehyde 3-phosphate + Orthophosphate + NAD+ <=> 3-Phospho-D-glyceroyl phosphate + NADH + H+ (R01061, EC 1.2.1.12). Catalysed by glyceraldehyde 3-phosphate dehydrogenase (phosphorylating): gap (DBV39_08110).
6. D-Glyceraldehyde 3-phosphate <=> Glycerone phosphate (R01015, EC 5.3.1.1). Catalysed by triosephosphate isomerase (TIM): DBV39_10590.
7. Glycerone phosphate + D-Glyceraldehyde 3-phosphate <=> D-Fructose 1,6-bisphosphate. D-Fructose 1,6-bisphosphate <=> Glycerone phosphate + D-Glyceraldehyde 3-phosphate (R01068, EC 4.1.2.13). Catalysed by fructose-bisphosphate aldolase, class II: DBV39_08075.
8. D-Fructose 1,6-bisphosphate => D-Fructose 6-phosphate. D-Fructose 1,6-bisphosphate + H2O <=> D-Fructose 6-phosphate + Orthophosphate (R00762, EC 3.1.3.11). Catalysed by fructose-1,6-bisphosphatase I: DBV39_01840.

Pyruvate oxidation, pyruvate => acetyl-CoA (module M00307, complete in this genome):
1. Pyruvate + Thiamin diphosphate => 2-(alpha-Hydroxyethyl)thiamine diphosphate. Pyruvate + Thiamin diphosphate <=> 2-(alpha-Hydroxyethyl)thiamine diphosphate + CO2 (R00014, EC 1.2.4.1). Catalysed by pyruvate dehydrogenase E1 component: aceE (DBV39_10795), aceE (DBV39_03450).
2. 2-(alpha-Hydroxyethyl)thiamine diphosphate + Enzyme N6-(lipoyl)lysine <=> [Dihydrolipoyllysine-residue acetyltransferase] S-acetyldihydrolipoyllysine + Thiamin diphosphate (R03270, EC 1.2.4.1). Catalysed by pyruvate dehydrogenase E1 component: aceE.
3. [Dihydrolipoyllysine-residue acetyltransferase] S-acetyldihydrolipoyllysine <=> Acetyl-CoA + Enzyme N6-(dihydrolipoyl)lysine. Acetyl-CoA + Enzyme N6-(dihydrolipoyl)lysine <=> CoA + [Dihydrolipoyllysine-residue acetyltransferase] S-acetyldihydrolipoyllysine (R02569, EC 2.3.1.12). Catalysed by pyruvate dehydrogenase E2 component (dihydrolipoyllysine-residue acetyltransferase): DBV39_03455.
- Alternative to steps 1-3: Pyruvate => Acetyl-CoA. Pyruvate + CoA + NAD+ <=> Acetyl-CoA + CO2 + NADH + H+ (R00209, EC 1.2.1.104). Catalysed by pyruvate dehydrogenase E1 component: aceE; dihydrolipoyl dehydrogenase: lpdA (DBV39_09065), DBV39_05435, lpdA (DBV39_03460); pyruvate dehydrogenase E2 component (dihydrolipoyllysine-residue acetyltransferase): DBV39_03455.
4. Enzyme N6-(dihydrolipoyl)lysine <=> Enzyme N6-(lipoyl)lysine. Enzyme N6-(dihydrolipoyl)lysine + NAD+ <=> Enzyme N6-(lipoyl)lysine + NADH + H+ (R07618, EC 1.8.1.4). Catalysed by dihydrolipoyl dehydrogenase: lpdA, DBV39_05435.

Glycolysis (Embden-Meyerhof pathway), glucose => pyruvate (module M00001, partly present):
1. alpha-D-Glucose => alpha-D-Glucose 6-phosphate. Reaction R01786 or R02189 or R09085. No gene is listed for this step.
2. alpha-D-Glucose 6-phosphate <=> D-Fructose 6-phosphate (R13199, EC 5.3.1.9). Catalysed by glucose-6-phosphate isomerase: DBV39_12260.
3. D-Fructose 6-phosphate => D-Fructose 1,6-bisphosphate. ATP + D-Fructose 6-phosphate <=> ADP + D-Fructose 1,6-bisphosphate (R00756, EC 2.7.1.11). Catalysed by 6-phosphofructokinase 2: DBV39_18440.
4. D-Fructose 1,6-bisphosphate <=> Glycerone phosphate + D-Glyceraldehyde 3-phosphate. Reaction R01068 (DBV39_08075), as in step 7 of module M00003.
5. Glycerone phosphate <=> D-Glyceraldehyde 3-phosphate. Reaction R01015 (DBV39_10590), as in step 6 of module M00003.
6. D-Glyceraldehyde 3-phosphate <=> 3-Phospho-D-glyceroyl phosphate. Reaction R01061 (gap), as in step 5 of module M00003.
7. 3-Phospho-D-glyceroyl phosphate <=> 3-Phospho-D-glycerate. Reaction R01512 (pgk), as in step 4 of module M00003.
8. 3-Phospho-D-glycerate <=> 2-Phospho-D-glycerate. Reaction R01518 (DBV39_16055, DBV39_17930), as in step 3 of module M00003.
9. 2-Phospho-D-glycerate <=> Phosphoenolpyruvate. Reaction R00658 (DBV39_08590), as in step 2 of module M00003.
10. Phosphoenolpyruvate => Pyruvate. ATP + Pyruvate <=> ADP + Phosphoenolpyruvate (R00200, EC 2.7.1.40). Catalysed by pyruvate kinase: pyk (DBV39_03045).

Further reactions:
- alpha-D-Glucose 6-phosphate <=> beta-D-Glucose 6-phosphate (R02739, EC 5.3.1.9). Catalysed by glucose-6-phosphate isomerase: DBV39_12260.
- alpha-D-Glucose 6-phosphate <=> beta-D-Fructose 6-phosphate (R02740, EC 5.3.1.9). Catalysed by glucose-6-phosphate isomerase: DBV39_12260.
- Pyruvate <=> Phosphoenolpyruvate. ATP + Pyruvate + H2O <=> AMP + Phosphoenolpyruvate + Orthophosphate (R00199, EC 2.7.9.2). Catalysed by pyruvate, water dikinase: DBV39_05380.
- Acetyl-CoA => Acetate. ATP + Acetate + CoA <=> ADP + Acetyl-CoA + Orthophosphate (R00229, EC 6.2.1.13). Catalysed by acetate---CoA ligase (ADP-forming): DBV39_02245, DBV39_12645, DBV39_02830, DBV39_04660, DBV39_13900, DBV39_18480.
- Acetate => Acetyl-CoA. ATP + Acetate + CoA <=> AMP + Diphosphate + Acetyl-CoA (R00235, EC 6.2.1.1). Catalysed by acetyl-CoA synthetase: DBV39_03395, DBV39_03430, DBV39_08565, acs (DBV39_08640), DBV39_09355.
- Acetaldehyde <=> Acetate. Acetaldehyde + NAD+ + H2O <=> Acetate + NADH + H+ (R00710, EC 1.2.1.3). Catalysed by aldehyde dehydrogenase (NAD+): DBV39_03005.
- Ethanol <=> Acetaldehyde. Ethanol + NAD+ <=> Acetaldehyde + NADH + H+ (R00754, EC 1.1.1.1). Catalysed by S-(hydroxymethyl)glutathione dehydrogenase / alcohol dehydrogenase: DBV39_06760; alcohol dehydrogenase, propanol-preferring: DBV39_07575.

Modules complete in this genome:
- Glycolysis, core module involving three-carbon compounds (M00002)
- Gluconeogenesis, oxaloacetate => fructose-6P (M00003)
- Pyruvate oxidation, pyruvate => acetyl-CoA (M00307)
